UMP biosynthesis via de novo pathway in Sphingobium boeckii

Class: Pyrimidine metabolism. Proteins placed by automatic annotation (unreviewed entries).

Sub-pathway: (S)-dihydroorotate from bicarbonate
Step 1 of 3: carbamoyl-phosphate synthase (glutamine-hydrolyzing) (EC 6.3.5.5); glutaminase (EC 3.5.1.2). Genes: carA (FHS49_003276, A0A7W9AK98)
  hydrogencarbonate + L-glutamine + 2 ATP + H2O = carbamoyl phosphate + L-glutamate + 2 ADP + phosphate + 2 H(+) [RHEA:18633]
  L-glutamine + H2O = L-glutamate + NH4(+) [RHEA:15889]
Step 1 of 3: carbamoyl-phosphate synthase (glutamine-hydrolyzing) (EC 6.3.5.5); carbamoyl-phosphate synthase (ammonia) (EC 6.3.4.16). Genes: carB (FHS49_003278, A0A7W9AKC6)
  hydrogencarbonate + L-glutamine + 2 ATP + H2O = carbamoyl phosphate + L-glutamate + 2 ADP + phosphate + 2 H(+) [RHEA:18633]
  hydrogencarbonate + NH4(+) + 2 ATP = carbamoyl phosphate + 2 ADP + phosphate + 2 H(+) [RHEA:18029]
Step 2 of 3: aspartate carbamoyltransferase (EC 2.1.3.2). Genes: pyrB (FHS49_003491, A0A7W9AL03)
  carbamoyl phosphate + L-aspartate = N-carbamoyl-L-aspartate + phosphate + H(+) [RHEA:20013]
Step 3 of 3: dihydroorotase (EC 3.5.2.3). Genes: pyrC (FHS49_002883, A0A7W9AK14)
  (S)-dihydroorotate + H2O = N-carbamoyl-L-aspartate + H(+) [RHEA:24296]

Sub-pathway: orotate from (S)-dihydroorotate (quinone route)
Step 1 of 1: dihydroorotate dehydrogenase (quinone) (EC 1.3.5.2). Genes: pyrD (FHS49_000353, A0A7W9ECS7)
  (S)-dihydroorotate + a quinone = orotate + a quinol [RHEA:30187]

Sub-pathway: UMP from orotate
Step 1 of 2: orotate phosphoribosyltransferase (EC 2.4.2.10). Genes: pyrE (FHS49_000185, A0A7W9AEJ3)
  orotidine 5'-phosphate + diphosphate = orotate + 5-phospho-alpha-D-ribose 1-diphosphate [RHEA:10380]
Step 2 of 2: orotidine-5'-phosphate decarboxylase (EC 4.1.1.23). Genes: pyrF (FHS49_002976, A0A7W9AJP0)
  orotidine 5'-phosphate + H(+) = UMP + CO2 [RHEA:11596]
